Organism: Caldovatus sediminis. Proteins placed by automatic annotation (unreviewed entries).

Member: starch synthase (EC 2.4.1.21). Genes: glgA (GCM10010964_17410, A0A8J2ZAI1)
  [(1->4)-alpha-D-glucosyl](n) + ADP-alpha-D-glucose = [(1->4)-alpha-D-glucosyl](n+1) + ADP + H(+) [RHEA:18189]
Other members. Genes: glgB1 (GCM10010964_24610, A0A8J2ZBV7)

Pathway: glycogen biosynthesis (glycan biosynthesis) in Caldovatus sediminis.
